Sphingolipid metabolism in Sterrhoptilus dennistouni

Class: Lipid metabolism. Proteins placed by automatic annotation (unreviewed entries).

Member: sphingomyelin phosphodiesterase (EC 3.1.4.12). Genes: Smpd3 (STEDEN_R11778, A0A7K9RKU6)
  a sphingomyelin + H2O = phosphocholine + an N-acylsphing-4-enine + H(+) [RHEA:19253]
  an N-(acyl)-sphingosylphosphocholine + H2O = an N-acyl-sphingoid base + phosphocholine + H(+) [RHEA:45300]
  1-O-octadecyl-sn-glycero-3-phosphocholine + H2O = 1-O-octadecyl-sn-glycerol + phosphocholine + H(+) [RHEA:39923]
  a sphingosylphosphocholine + H2O = a sphingoid base + phosphocholine + H(+) [RHEA:45296]
  1-hexadecanoyl-sn-glycero-3-phosphocholine + H2O = 1-hexadecanoyl-sn-glycerol + phosphocholine + H(+) [RHEA:41119]
  N-(hexadecanoyl)-sphing-4-enine-1-phosphocholine + H2O = N-hexadecanoylsphing-4-enine + phosphocholine + H(+) [RHEA:45644]
  N-(tetracosanoyl)-sphing-4-enine-1-phosphocholine + H2O = N-tetracosanoyl-sphing-4-enine + phosphocholine + H(+) [RHEA:45324]
  N-(15Z-tetracosenoyl)sphing-4-enine-1-phosphocholine + H2O = N-(15Z-tetracosenoyl)-sphing-4-enine + phosphocholine + H(+) [RHEA:45320]
Member: ceramidase (EC 3.5.1.23). Genes: Acer3 (STEDEN_R08143, A0A7K9RCW4), Acer2 (STEDEN_R12754, A0A7K9RPK9)
  an N-acylsphing-4-enine + H2O = sphing-4-enine + a fatty acid [RHEA:20856]
  N-(9Z-octadecenoyl)-sphing-4-enine + H2O = sphing-4-enine + (9Z)-octadecenoate [RHEA:41299]
  an N-acylsphinganine + H2O = sphinganine + a fatty acid [RHEA:33551]
Member. Genes: Cers6 (STEDEN_R11692, A0A7K9RCV3), Cers4 (STEDEN_R01268, A0A7K9RH05), Cers3 (STEDEN_R06167, A0A7K9S723), Cers5 (STEDEN_R02335, A0A7K9S9V0)
  sphinganine + octadecanoyl-CoA = N-(octadecanoyl)-sphinganine + CoA + H(+) [RHEA:36547]
Member. Genes: Ugcg (STEDEN_R07294, A0A7K9S747)
  UDP-alpha-D-xylose + an N-acylsphing-4-enine = a beta-D-xylosyl-(1<->1')-N-acylsphing-4-enine + UDP + H(+) [RHEA:70243]
  N-(9Z-octadecenoyl)-sphing-4-enine + UDP-alpha-D-xylose = beta-D-xylosyl-(1<->1')-N-(9Z-octadecenoyl)-sphing-4-enine + UDP + H(+) [RHEA:70247]
Other members. Genes: Sptssb_0 (STEDEN_R05333, A0A7K9S8I8), Sptssb_1 (STEDEN_R05569, A0A7K9SAE5)
